NAD metabolism in Anaerotignum lactatifermentans DSM 14214
Subsystem of AGORA2 Anaerotignum lactatifermentans DSM 14214, a genome-scale metabolic model of Anaerotignum lactatifermentans DSM 14214, version 2.01. It holds 11 reactions and 8 genes.

reaction | equation | compartment | EC | gene rule | PMID
NADK: NAD Kinase | ATP + NAD+ → ADP + H+ + NADP+ | cytosol | 2.7.1.23 | BUB35_RS02230 | -
NADK2: NAD kinase (dTTP) | dTTP + NAD+ → dTDP + H+ + NADP+ | cytosol | 2.7.1.23 | BUB35_RS02230 | -
PNP: Purine-Nucleoside Phosphorylase | phosphate + N-Ribosylnicotinamide ⇌ H+ + Nicotinamide + alpha-D-Ribose 1-phosphate | cytosol | 2.4.2.-, 2.4.2.1 | BUB35_RS15920 or BUB35_RS01960 | -
NNAM: nicotinamidase | H2O + Nicotinamide → Nicotinate + Ammonium | cytosol | 3.5.1.19 | BUB35_RS08205 or BUB35_RS16575 | -
NAPRT: NAPRTase | H+ + Nicotinate + 5-Phospho-alpha-D-ribose 1-diphosphate → Nicotinate D-ribonucleotide + Diphosphate | cytosol | 2.4.2.11 | BUB35_RS06705 | -
NNATr: Nicotinate-Nucleotide Adenylyltransferase | ATP + H+ + Nicotinate D-ribonucleotide → Deamino-NAD+ + Diphosphate | cytosol | 2.7.7.1, 2.7.7.18 | - | -
NADS1: NAD synthase (nh3) | ATP + Deamino-NAD+ + Ammonium → AMP + H+ + NAD+ + Diphosphate | cytosol | 6.3.1.5, 6.3.5.1 | BUB35_RS16210 | -
NADS2: NAD Synthase (Glutamine-Hydrolysing) | ATP + Deamino-NAD+ + L-glutamine + H2O → AMP + L-glutamate + H+ + NAD+ + Diphosphate | cytosol | 6.3.5.1 | BUB35_RS16210 | -
NNDMBRT: Nicotinate-nucleotide dimethylbenzimidazole phosphoribosyltransferase | 5,6-Dimethylbenzimidazole + Nicotinate D-ribonucleotide → N1-(5-Phospho-alpha-D-ribosyl)-5,6-dimethylbenzimidazole + H+ + Nicotinate | cytosol | 2.4.2.21 | - | -
NP1_r: nucleotide phosphatase | H+ + Nicotinate + alpha-D-Ribose 1-phosphate ⇌ Nicotinate D-ribonucleoside + phosphate | cytosol | 2.4.2.1 | BUB35_RS15920 | -
NT5C: Nicotinate D-Ribonucleotide Phosphohydrolase | H2O + Nicotinate D-ribonucleotide → Nicotinate D-ribonucleoside + phosphate | cytosol | 3.1.3.-, 3.1.3.5 | BUB35_RS13175 | -